L-tryptophan biosynthesis in Flavobacterium amnicola

Class: Amino-acid biosynthesis. Proteins placed by automatic annotation (unreviewed entries).

Sub-pathway: L-tryptophan from chorismate
Step 2 of 5: anthranilate phosphoribosyltransferase (EC 2.4.2.18). Genes: trpD (EQG63_06860, A0A4Q1K422)
  N-(5-phospho-beta-D-ribosyl)anthranilate + diphosphate = 5-phospho-alpha-D-ribose 1-diphosphate + anthranilate [RHEA:11768]
Step 3 of 5: phosphoribosylanthranilate isomerase (EC 5.3.1.24). Genes: trpF (EQG63_06870, A0A4Q1K2A1)
  N-(5-phospho-beta-D-ribosyl)anthranilate = 1-(2-carboxyphenylamino)-1-deoxy-D-ribulose 5-phosphate [RHEA:21540]
Step 4 of 5: indole-3-glycerol-phosphate synthase (EC 4.1.1.48). Genes: trpC (EQG63_06865, A0A4Q1K3L1)
  1-(2-carboxyphenylamino)-1-deoxy-D-ribulose 5-phosphate + H(+) = (1S,2R)-1-C-(indol-3-yl)glycerol 3-phosphate + CO2 + H2O [RHEA:23476]
Step 5 of 5: tryptophan synthase (EC 4.2.1.20). Genes: trpA (EQG63_06880, A0A4Q1K2J9), trpB (EQG63_06875, A0A4Q1K2Y1)
  (1S,2R)-1-C-(indol-3-yl)glycerol 3-phosphate + L-serine = D-glyceraldehyde 3-phosphate + L-tryptophan + H2O [RHEA:10532]
